Tyrosine metabolism in Lelliottia amnigena
Subsystem of Lelliottia_amnigena_S32_bc32_testmultiplegenomes (TheMEMOLab/SalmonMicrobialGenomeAtlas_SMGA), a genome-scale metabolic model of Lelliottia amnigena. It holds 7 reactions and 21 genes.

- 4-fumarylacetoacetate(2-) + Water → Acetoacetate + Fumarate + proton in the cytosol. Fumarylacetoacetase (EC 3.7.1.2), encoded by Lelliottia_amnigena_S32_bc32__testmultiplegenomes.RAST.CDS.3684 or Lelliottia_amnigena_S32_bc32__testmultiplegenomes.RAST.CDS.3683.
- L-Arogenate + Nicotinamide adenine dinucleotide ⇌ Carbon dioxide + Nicotinamide adenine dinucleotide - reduced + L-tyrosine in the cytosol. Arogenate dehydrogenase (NAD+), encoded by Lelliottia_amnigena_S32_bc32__testmultiplegenomes.RAST.CDS.4179 or Lelliottia_amnigena_S32_bc32__testmultiplegenomes.RAST.CDS.4180.
- S-Adenosyl-L-methionine + Nicotinamide adenine dinucleotide phosphate - reduced + L-tyrosine ⇌ 5-Deoxyadenosine + proton + Iminoglycine + L-methionine + Nicotinamide adenine dinucleotide phosphate + p-Cresol in the cytosol. 2-iminoacetate synthase, encoded by Lelliottia_amnigena_S32_bc32__testmultiplegenomes.RAST.CDS.2338 or Lelliottia_amnigena_S32_bc32__testmultiplegenomes.RAST.CDS.2337.
- 2-Oxoglutarate + L-tyrosine ⇌ 3-(4-hydroxyphenyl)pyruvate + L-glutamate in the cytosol. Tyrosine Transaminase (EC 2.6.1.1, 2.6.1.5, 2.6.1.57), encoded by (Lelliottia_amnigena_S32_bc32__testmultiplegenomes.RAST.CDS.2249 or Lelliottia_amnigena_S32_bc32__testmultiplegenomes.RAST.CDS.2250) or (Lelliottia_amnigena_S32_bc32__testmultiplegenomes.RAST.CDS.2250 or Lelliottia_amnigena_S32_bc32__testmultiplegenomes.RAST.CDS.2249) or (Lelliottia_amnigena_S32_bc32__testmultiplegenomes.RAST.CDS.1271 or Lelliottia_amnigena_S32_bc32__testmultiplegenomes.RAST.CDS.1931 or Lelliottia_amnigena_S32_bc32__testmultiplegenomes.RAST.CDS.864 or Lelliottia_amnigena_S32_bc32__testmultiplegenomes.RAST.CDS.863 or Lelliottia_amnigena_S32_bc32__testmultiplegenomes.RAST.CDS.5830 or Lelliottia_amnigena_S32_bc32__testmultiplegenomes.RAST.CDS.5832 or Lelliottia_amnigena_S32_bc32__testmultiplegenomes.RAST.CDS.1438 or Lelliottia_amnigena_S32_bc32__testmultiplegenomes.RAST.CDS.1450 or Lelliottia_amnigena_S32_bc32__testmultiplegenomes.RAST.CDS.5831 or Lelliottia_amnigena_S32_bc32__testmultiplegenomes.RAST.CDS.1272) or Lelliottia_amnigena_S32_bc32__testmultiplegenomes.RAST.CDS.4760.
- Nicotinamide adenine dinucleotide + Prephenate → 3-(4-hydroxyphenyl)pyruvate + Carbon dioxide + Nicotinamide adenine dinucleotide - reduced in the cytosol. prephenate dehydrogenase (EC 1.3.1.12), encoded by (Lelliottia_amnigena_S32_bc32__testmultiplegenomes.RAST.CDS.4180 or Lelliottia_amnigena_S32_bc32__testmultiplegenomes.RAST.CDS.4179) or Lelliottia_amnigena_S32_bc32__testmultiplegenomes.RAST.CDS.892.
- Nicotinamide adenine dinucleotide phosphate + Prephenate → 3-(4-hydroxyphenyl)pyruvate + Carbon dioxide + Nicotinamide adenine dinucleotide phosphate - reduced in the cytosol. PrephenateNADP+ oxidoreductase(decarboxylating) (EC 1.3.1.13), encoded by Lelliottia_amnigena_S32_bc32__testmultiplegenomes.RAST.CDS.4179 or Lelliottia_amnigena_S32_bc32__testmultiplegenomes.RAST.CDS.4180.
- S-formylglutathionate(1-) + Water → Formate + Reduced glutathione + proton in the cytosol. S-Formylglutathione Hydralase, encoded by Lelliottia_amnigena_S32_bc32__testmultiplegenomes.RAST.CDS.4583.

Genes: Lelliottia_amnigena_S32_bc32__testmultiplegenomes.RAST.CDS.2338, Lelliottia_amnigena_S32_bc32__testmultiplegenomes.RAST.CDS.2337, Lelliottia_amnigena_S32_bc32__testmultiplegenomes.RAST.CDS.3684, Lelliottia_amnigena_S32_bc32__testmultiplegenomes.RAST.CDS.3683, Lelliottia_amnigena_S32_bc32__testmultiplegenomes.RAST.CDS.4179, Lelliottia_amnigena_S32_bc32__testmultiplegenomes.RAST.CDS.4180, Lelliottia_amnigena_S32_bc32__testmultiplegenomes.RAST.CDS.892, Lelliottia_amnigena_S32_bc32__testmultiplegenomes.RAST.CDS.4583, Lelliottia_amnigena_S32_bc32__testmultiplegenomes.RAST.CDS.2249, Lelliottia_amnigena_S32_bc32__testmultiplegenomes.RAST.CDS.2250, Lelliottia_amnigena_S32_bc32__testmultiplegenomes.RAST.CDS.1271, Lelliottia_amnigena_S32_bc32__testmultiplegenomes.RAST.CDS.1931, Lelliottia_amnigena_S32_bc32__testmultiplegenomes.RAST.CDS.864, Lelliottia_amnigena_S32_bc32__testmultiplegenomes.RAST.CDS.863, Lelliottia_amnigena_S32_bc32__testmultiplegenomes.RAST.CDS.5830, Lelliottia_amnigena_S32_bc32__testmultiplegenomes.RAST.CDS.5832, Lelliottia_amnigena_S32_bc32__testmultiplegenomes.RAST.CDS.1438, Lelliottia_amnigena_S32_bc32__testmultiplegenomes.RAST.CDS.1450, Lelliottia_amnigena_S32_bc32__testmultiplegenomes.RAST.CDS.5831, Lelliottia_amnigena_S32_bc32__testmultiplegenomes.RAST.CDS.1272, Lelliottia_amnigena_S32_bc32__testmultiplegenomes.RAST.CDS.4760